Lipoprotein biosynthesis (N-acyl transfer) in Neptunomonas concharum

Class: Protein modification. Proteins placed by automatic annotation (unreviewed entries).

Member: apolipoprotein N-acyltransferase (EC 2.3.1.269). Genes: lnt (F0U83_02615, A0A5P1R8R9)
  N-terminal S-1,2-diacyl-sn-glyceryl-L-cysteinyl-[lipoprotein] + a glycerophospholipid = N-acyl-S-1,2-diacyl-sn-glyceryl-L-cysteinyl-[lipoprotein] + a 2-acyl-sn-glycero-3-phospholipid + H(+) [RHEA:48228]
